# Phytohormone action > brassinosteroid > perception and signal transduction > receptor complex > co-receptor protein kinase (BAK/SERK)

Organism: Cucumis sativus
Source: MapMan bin assignment (MapMan store resource 536)

Genes assigned to this bin (3):
- csav3_4g009310
- csav3_6g002890
- csav3_7g006290

Identifier: 11.3.2.1.2
Parent bin: Phytohormone action > brassinosteroid > perception and signal transduction > receptor complex
